Phytoene biosynthesis in Aspergillus pseudotamarii

Class: Carotenoid biosynthesis. Proteins placed by automatic annotation (unreviewed entries).

Sub-pathway: all-trans-phytoene from geranylgeranyl diphosphate
Step 1 of 1: 15-cis-phytoene synthase (EC 2.5.1.32); lycopene beta-cyclase (EC 5.5.1.19). Genes: BDV38DRAFT_291303 (A0A5N6T0I5)
  2 (2E,6E,10E)-geranylgeranyl diphosphate = 15-cis-phytoene + 2 diphosphate [RHEA:34475]
  all-trans-lycopene = gamma-carotene [RHEA:32219]
  gamma-carotene = all-trans-beta-carotene [RHEA:32239]
